Pathway: RNA polymerase - Methanosphaerula palustris
KEGG pathway mpl03020
Organism: Methanosphaerula palustris (Prokaryotes > Archaea > Methanobacteriota > Methanosphaerula)
Derived from the reference map by orthology, which does not show that the pathway is active here.
Class: Genetic Information Processing > Transcription

Genes
Mpal_2161: DNA-directed RNA polymerase subunit A' [K03041; EC 2.7.7.6]
Mpal_2162: DNA-directed RNA polymerase, subunit A'' [K03042; EC 2.7.7.6]
Mpal_2160: RNA polymerase Rpb2 domain 6 [K03044; EC 2.7.7.6]
Mpal_2159: RNA polymerase beta subunit [K03045; EC 2.7.7.6]
Mpal_2385: RNA polymerase insert [K03047; EC 2.7.7.6]
Mpal_0603: DNA-directed RNA polymerase [K03049; EC 2.7.7.6]
Mpal_0548: RNA polymerase Rpb4 [K03051; EC 2.7.7.6]
Mpal_2158: RNA polymerase Rpb5 [K03053; EC 2.7.7.6]
Mpal_2380: RNA polymerase Rpb6 [K03055; EC 2.7.7.6]
Mpal_2581: RNA polymerase dimerisation [K03056; EC 2.7.7.6]
Mpal_2381: RNA polymerase, N/8 Kd subunit [K03058; EC 2.7.7.6]
Mpal_2523: RNA polymerase Rbp10 [K03059; EC 2.7.7.6]
